One subsystem of 10181 (GEMsforTrophicLevels), a genome-scale metabolic model of Heterocephalus glaber: 30 reactions and 6 genes.

- acetyl-[ACP] + H+ + malonyl-[ACP] => [ACP] + acetoacetyl-[ACP] + CO2 in the cytosol. HMR_2152 (EC 2.3.1.85, 2.3.1.179), encoded by ENSHGLG00000001247 or Fasn. PMID 11750882, 4452359, 6137188, 7567999, 7834997, 8962082.
- acetoacetyl-[ACP] + H+ + NADPH => (R)-3-hydroxybutanoyl-[ACP] + NADP+ in the cytosol. HMR_2153 (EC 2.3.1.85, 2.3.1.86, 1.1.1.100), encoded by Fasn. PMID 11750882, 4452359, 6137188, 7567999, 7834997, 8962082.
- (R)-3-hydroxybutanoyl-[ACP] => but-2-enoyl-[ACP] + H2O in the cytosol. HMR_2154 (EC 2.3.1.85, 4.2.1.59), encoded by Fasn. PMID 6137188, 8962082.
- but-2-enoyl-[ACP] + H+ + NADPH => butyryl-[ACP] + NADP+ in the cytosol. HMR_2155 (EC 2.1.3.85, 1.3.1.39), encoded by Fasn or Mecr or Pecr.
- butyryl-[ACP] + H+ + malonyl-[ACP] => [ACP] + 3-oxohexanoyl-[ACP] + CO2 in the cytosol. HMR_2156 (EC 2.3.1.85, 2.3.1.41, 2.3.1.179), encoded by ENSHGLG00000001247 or Fasn. PMID 11750882, 4452359, 6137188, 7567999, 7834997, 8962082.
- 3-oxohexanoyl-[ACP] + H+ + NADPH => D-3-hydroxyhexanoyl-[ACP] + NADP+ in the cytosol. HMR_2157 (EC 2.3.1.85, 2.3.1.86, 1.1.1.100), encoded by Fasn. PMID 11750882, 4452359, 6137188, 7567999, 7834997, 8962082.
- D-3-hydroxyhexanoyl-[ACP] => (2E)-hexenoyl-[ACP] + H2O in the cytosol. HMR_2158 (EC 2.3.1.85, 4.2.1.59), encoded by Fasn. PMID 7567999.
- (2E)-hexenoyl-[ACP] + H+ + NADPH => hexanoyl-[ACP] + NADP+ in the cytosol. HMR_2159 (EC 2.3.1.85, 1.3.1.39), encoded by Fasn. PMID 7567999.
- H+ + hexanoyl-[ACP] + malonyl-[ACP] => [ACP] + 3-oxooctanoyl-[ACP] + CO2 in the cytosol. HMR_2160 (EC 2.3.1.85, 2.3.1.41, 2.3.1.179), encoded by ENSHGLG00000001247 or Fasn. PMID 11750882, 4452359, 6137188, 7567999, 7834997, 8962082.
- 3-oxooctanoyl-[ACP] + H+ + NADPH => (R)-3-hydroxyoctanoyl-[ACP] + NADP+ in the cytosol. HMR_2161 (EC 2.3.1.85, 2.3.1.86, 1.1.1.100), encoded by Fasn. PMID 11750882, 4452359, 6137188, 7567999, 7834997, 8962082.
- (R)-3-hydroxyoctanoyl-[ACP] => (2E)-octenoyl-[ACP] + H2O in the cytosol. HMR_2162 (EC 2.3.1.85, 4.2.1.59), encoded by Fasn. PMID 7567999.
- (2E)-octenoyl-[ACP] + H+ + NADPH => NADP+ + octanoyl-[ACP] in the cytosol. HMR_2163 (EC 2.3.1.85, 1.3.1.39), encoded by Fasn. PMID 7567999.
- H+ + malonyl-[ACP] + octanoyl-[ACP] => [ACP] + 3-oxodecanoyl-[ACP] + CO2 in the cytosol. HMR_2164 (EC 2.3.1.85, 2.3.1.41, 2.3.1.179), encoded by ENSHGLG00000001247 or Fasn. PMID 11750882, 4452359, 6137188, 7567999, 7834997, 8962082.
- 3-oxodecanoyl-[ACP] + H+ + NADPH => (R)-3-hydroxydecanoyl-[ACP] + NADP+ in the cytosol. HMR_2165 (EC 2.3.1.85, 2.3.1.86, 1.1.1.100), encoded by Fasn. PMID 11750882, 4452359, 6137188, 7567999, 7834997, 8962082.
- (R)-3-hydroxydecanoyl-[ACP] => (2E)-decenoyl-[ACP] + H2O in the cytosol. HMR_2166 (EC 2.3.1.85, 4.2.1.59), encoded by Fasn. PMID 7567999.
- (2E)-decenoyl-[ACP] + H+ + NADPH => decanoyl-[ACP] + NADP+ in the cytosol. HMR_2167 (EC 2.3.1.85, 1.3.1.39), encoded by Fasn. PMID 7567999.
- decanoyl-[ACP] + H+ + malonyl-[ACP] => [ACP] + 3-oxododecanoyl-[ACP] + CO2 in the cytosol. HMR_2168 (EC 2.3.1.85, 2.3.1.41, 2.3.1.179), encoded by ENSHGLG00000001247 or Fasn. PMID 11750882, 4452359, 6137188, 7567999, 7834997, 8962082.
- 3-oxododecanoyl-[ACP] + H+ + NADPH => D-3-hydroxydodecanoyl-[ACP] + NADP+ in the cytosol. HMR_2169 (EC 2.3.1.85, 2.3.1.86, 1.1.1.100), encoded by Fasn. PMID 11750882, 4452359, 6137188, 7567999, 7834997, 8962082.
- D-3-hydroxydodecanoyl-[ACP] => (2E)-dodecenoyl-[ACP] + H2O in the cytosol. HMR_2170 (EC 2.3.1.85, 4.2.1.59), encoded by Fasn. PMID 7567999.
- (2E)-dodecenoyl-[ACP] + H+ + NADPH => dodecanoyl-[ACP] + NADP+ in the cytosol. HMR_2171 (EC 2.3.1.85, 1.3.1.39), encoded by Fasn. PMID 7567999.
- dodecanoyl-[ACP] + H+ + malonyl-[ACP] => [ACP] + 3-oxotetradecanoyl-[ACP] + CO2 in the cytosol. HMR_2173 (EC 2.3.1.85, 2.3.1.41, 2.3.1.179), encoded by ENSHGLG00000001247 or Fasn. PMID 11750882, 4452359, 6137188, 7567999, 7834997, 8962082.
- 3-oxotetradecanoyl-[ACP] + H+ + NADPH => HMA + NADP+ in the cytosol. HMR_2174 (EC 2.3.1.85, 2.3.1.86, 1.1.1.100), encoded by Fasn. PMID 11750882, 4452359, 6137188, 7567999, 7834997, 8962082.
- HMA => (2E)-tetradecenoyl-[ACP] + H2O in the cytosol. HMR_2175 (EC 2.3.1.85, 4.2.1.59), encoded by Fasn. PMID 7567999.
- (2E)-tetradecenoyl-[ACP] + H+ + NADPH => NADP+ + tetradecanoyl-[ACP] in the cytosol. HMR_2176 (EC 2.3.1.85, 1.3.1.39), encoded by Fasn. PMID 7567999.
- H+ + malonyl-[ACP] + tetradecanoyl-[ACP] => [ACP] + 3-oxohexadecanoyl-[ACP] + CO2 in the cytosol. HMR_2178 (EC 2.3.1.85, 2.3.1.41, 2.3.1.179), encoded by ENSHGLG00000001247 or Fasn. PMID 11750882, 4452359, 6137188, 7567999, 7834997, 8962082.
- 3-oxohexadecanoyl-[ACP] + H+ + NADPH => (R)-3-hydroxypalmitoyl-[ACP] + NADP+ in the cytosol. HMR_2179 (EC 2.3.1.85, 2.3.1.86, 1.1.1.100), encoded by Fasn. PMID 11750882, 4452359, 6137188, 7567999, 7834997, 8962082.
- (R)-3-hydroxypalmitoyl-[ACP] => (2E)-hexadecenoyl-[ACP] + H2O in the cytosol. HMR_2180 (EC 2.3.1.85, 4.2.1.59), encoded by Fasn. PMID 7567999.
- (2E)-hexadecenoyl-[ACP] + H+ + NADPH => hexadecanoyl-[ACP] + NADP+ in the cytosol. HMR_2181 (EC 2.3.1.85, 1.3.1.39), encoded by Fasn. PMID 7567999.
- acetyl-CoA + ATP + HCO3- => ADP + H+ + malonyl-CoA + Pi in the cytosol. HMR_4156 (EC 6.4.1.2), encoded by Acaca or LOC101717399. PMID 7732023, 16854592, 18455495, 10677481, 16721829, 17126822, 235695, 24055, 6116153, 6116159, 6116163, 6138355, 9099716.
- acetyl-CoA + ATP + HCO3- => ADP + H+ + malonyl-CoA + Pi in the mitochondria. HMR_4295 (EC 6.4.1.2), encoded by LOC101717399. PMID 10677481, 16721829, 17126822, 235695, 24055, 6116153, 6116159, 6116163, 6138355, 7732023, 9099716.

Subsystem: Fatty acid biosynthesis (even-chain)